Proline biosynthesis in Desulfosporosinus orientis DSM 765

Genome GCF_000235605.1 (Clostridia); 4 of 4 orthologous groups present.

- ProB, Glutamate 5-kinase (COG0263; EC 2.7.2.11): DESOR_RS17065 (WP_042332419.1, 371 aa)
  L-glutamate + ATP = L-glutamyl 5-phosphate + ADP
- ProA, Gamma-glutamyl phosphate reductase (COG0014; EC 1.2.1.41): DESOR_RS17060 (WP_014185829.1, 415 aa)
  L-glutamate 5-semialdehyde + phosphate + NADP(+) = L-glutamyl 5-phosphate + NADPH + H(+)
- ProC, Pyrroline-5-carboxylate reductase (COG0345; EC 1.5.1.2): DESOR_RS17070 (WP_014185831.1, 269 aa)
  (1) L-proline + NAD(+) = (S)-1-pyrroline-5-carboxylate + NADH + 2 H(+). (2) L-proline + NADP(+) = (S)-1-pyrroline-5-carboxylate + NADPH + 2 H(+)
- OCDMu, Ornithine cyclodeaminase (COG2423; EC 4.3.1.12): DESOR_RS12930 (WP_014185035.1, 378 aa)
  L-ornithine = L-proline + NH4(+)
